One subsystem of AGORA2 Campylobacter coli 14983A, a genome-scale metabolic model of Campylobacter coli 14983A, version 2.01: 3 reactions and 4 genes.

reaction | equation | compartment | EC | gene rule | PMID
prephenate dehydrogenase | Nicotinamide adenine dinucleotide + Prephenate => 3-(4-hydroxyphenyl)pyruvate + Carbon dioxide + Nicotinamide adenine dinucleotide - reduced | cytosol | 1.3.1.12 | CC14983A_RS08910 | -
Tyrosine Transaminase | 2-Oxoglutarate + L-tyrosine <=> 3-(4-hydroxyphenyl)pyruvate + L-glutamate | cytosol | 2.6.1.1, 2.6.1.5, 2.6.1.57, 2.6.1.9 | (CC14983A_RS05690 or CC14983A_RS08805) or (CC14983A_RS07985 and CC14983A_RS07985) | -
PrephenateNADP+ oxidoreductase(decarboxylating) | Nicotinamide adenine dinucleotide phosphate + Prephenate => 3-(4-hydroxyphenyl)pyruvate + Carbon dioxide + Nicotinamide adenine dinucleotide phosphate - reduced | cytosol | 1.3.1.13 | CC14983A_RS08910 | -

Subsystem: Tyrosine metabolism